Cofactor and Prosthetic Group Biosynthesis in Synechocystis sp. PCC 6803
Subsystem of KBase model GCF_000009725.1, a genome-scale metabolic model of Synechocystis sp. PCC 6803. It holds 6 reactions and 12 genes.
The model file names no subsystems; reactions are grouped by the subsystem or pathway that their identifiers have in BiGG, VMH, KEGG or MetaCyc, so a group may be only a fragment of its pathway.

1. Biotin synthase, EC 2.8.1.6
   S-Adenosyl-L-methionine + S + Dethiobiotin => L-Methionine + H+ + BIOT + 5'-Deoxyadenosine  (cytosol)
   Genes: SGL_RS07055

2. 2C-methyl-D-erythritol 2,4 cyclodiphosphate dehydratase
   NADH + H+ + 2-C-methyl-D-erythritol2-4-cyclodiphosphate => H2O + NAD + 1-Hydroxy-2-methyl-2-butenyl 4-diphosphate  (cytosol)
   Genes: SGL_RS07775

3. S-adenosylmethione:2-demethylmenaquinone methyltransferase
   S-Adenosyl-L-methionine + 2-Demethylmenaquinone 8 => S-Adenosyl-homocysteine + H+ + Menaquinone 8  (cytosol)
   Genes: SGL_RS12085

4. Cobalt-precorrin-2 C(20)-methyltransferase, EC 2.1.1.151
   S-Adenosyl-L-methionine + 2 H+ + Cobalt-precorrin 2 <=> S-Adenosyl-homocysteine + Cobalt-precorrin 3  (cytosol)
   Genes: SGL_RS07635

5. thiazole phosphate synthesis
   ATP + L-Tyrosine + L-Cysteine + 1-deoxy-D-xylulose5-phosphate => H2O + CO2 + PPi + AMP + L-Alanine + 2 H+ + 4-Methyl-5--2-phosphoethyl-thiazole + 4-Hydroxy-benzylalcohol  (cytosol)
   Genes: SGL_RS13810 and SGL_RS13005 and SGL_RS00105 and SGL_RS11520 and SGL_RS14260 and SGL_RS00090 and SGL_RS07815 and SGL_RS02380

6. 4-amino-2-methyl-5-phosphomethylpyrimidine synthetase
   H2O + NAD + AIR => NADH + 2 Formate + 4 H+ + 4-Amino-5-phosphomethyl-2-methylpyrimidine  (cytosol)